Organism: Nocardioides baekrokdamisoli. Proteins placed by automatic annotation (unreviewed entries).

Sub-pathway: pyridoxal 5'-phosphate from pyridoxine 5'-phosphate
Step 1 of 1: pyridoxal 5'-phosphate synthase (EC 1.4.3.5). Genes: pdxH (Back2_12250, A0A3G9IZY5)
  pyridoxine 5'-phosphate + O2 = pyridoxal 5'-phosphate + H2O2 [RHEA:15149]
  pyridoxamine 5'-phosphate + O2 + H2O = pyridoxal 5'-phosphate + H2O2 + NH4(+) [RHEA:15817]

Pathway: pyridoxal 5'-phosphate salvage (cofactor metabolism) in Nocardioides baekrokdamisoli.
